Cytoskeleton organisation > nuclear dynamics
Phyllostachys edulis, MapMan bin assignment (PLAZA 5.0)

Identifier: 20.4
Parent bin: Cytoskeleton organisation
Child terms with annotated genes: Cytoskeleton organisation > nuclear dynamics > nuclear envelope to cytoskeleton bridging (4); Cytoskeleton organisation > nuclear dynamics > nuclear movement (15); Cytoskeleton organisation > nuclear dynamics > nuclear shape determination (17)

Cytoskeleton organisation > nuclear dynamics > nuclear envelope to cytoskeleton bridging (4):
- PH02Gene06429
- PH02Gene11301
- PH02Gene18049
- PH02Gene21530

Cytoskeleton organisation > nuclear dynamics > nuclear movement (15):
PH02Gene04014, PH02Gene07559, PH02Gene13212, PH02Gene16331, PH02Gene17697, PH02Gene18463, PH02Gene20058, PH02Gene22430, PH02Gene22902, PH02Gene23155, PH02Gene30252, PH02Gene31244, PH02Gene37561, PH02Gene37617, PH02Gene37727

Cytoskeleton organisation > nuclear dynamics > nuclear shape determination (17):
PH02Gene00443, PH02Gene01844, PH02Gene04322, PH02Gene07844, PH02Gene12862, PH02Gene13263, PH02Gene15051, PH02Gene16208, PH02Gene16776, PH02Gene26840, PH02Gene34855, PH02Gene34991, PH02Gene35074, PH02Gene35831, PH02Gene36910, PH02Gene43546, PH02Gene49175
